AGORA2 Bacillus licheniformis HRBL 15TDI7: Reactions with no subsystem
Organism: Bacillus licheniformis HRBL 15TDI7
22 reactions and 37 genes.

reaction | equation | compartment | EC | gene rule | PMID
ATPS4: ATP synthase (four protons for one ATP) | ADP [cytosol] + 4 H+ [extracellular space] + phosphate [cytosol] => ATP [cytosol] + H2O [cytosol] + 3 H+ [cytosol] | several | 3.6.3.14 | Bacillus_licheniformis_HRBL_15TDI7__.RAST.CDS.4154 and unknown gene and Bacillus_licheniformis_HRBL_15TDI7__.RAST.CDS.4153 and Bacillus_licheniformis_HRBL_15TDI7__.RAST.CDS.4151 and Bacillus_licheniformis_HRBL_15TDI7__.RAST.CDS.4150 and unknown gene and Bacillus_licheniformis_HRBL_15TDI7__.RAST.CDS.4158 and unknown gene and Bacillus_licheniformis_HRBL_15TDI7__.RAST.CDS.4152 | -
CYTBD: cytochrome oxidase bd (ubiquinol-8: 2 protons) | 2 H+ [cytosol] + 0.5 O2 [cytosol] + Ubiquinol-8 [cytosol] => H2O [cytosol] + 2 H+ [extracellular space] + Ubiquinone-8 [cytosol] | several | 1.10.3.14 | ((Bacillus_licheniformis_HRBL_15TDI7__.RAST.CDS.4375 or Bacillus_licheniformis_HRBL_15TDI7__.RAST.CDS.3493) and (Bacillus_licheniformis_HRBL_15TDI7__.RAST.CDS.3492 or Bacillus_licheniformis_HRBL_15TDI7__.RAST.CDS.4376)) or (unknown gene and Bacillus_licheniformis_HRBL_15TDI7__.RAST.CDS.3257 and unknown genes and Bacillus_licheniformis_HRBL_15TDI7__.RAST.CDS.4373 and unknown gene and Bacillus_licheniformis_HRBL_15TDI7__.RAST.CDS.4374 and unknown gene) | -
CYTB_B3: menaquinol oxidase (7:2 protons) | 4 H+ [cytosol] + Menaquinol 7 [cytosol] + 0.5 O2 [cytosol] => H2O [cytosol] + 4 H+ [extracellular space] + Menaquinone 7 [cytosol] | several | 1.10.3.12 | Bacillus_licheniformis_HRBL_15TDI7__.RAST.CDS.4276 and Bacillus_licheniformis_HRBL_15TDI7__.RAST.CDS.4274 and Bacillus_licheniformis_HRBL_15TDI7__.RAST.CDS.4273 and Bacillus_licheniformis_HRBL_15TDI7__.RAST.CDS.4275 | -
CYOR3: Cytochrome-c reductase (menaquinol 7: 3 protons) | 2 Ferricytochrome c [cytosol] + H+ [cytosol] + Menaquinol 7 [cytosol] <=> 2 Ferrocytochrome C [cytosol] + 3 H+ [extracellular space] + Menaquinone 7 [cytosol] | several | 1.10.2.2 | Bacillus_licheniformis_HRBL_15TDI7__.RAST.CDS.2602 and Bacillus_licheniformis_HRBL_15TDI7__.RAST.CDS.2604 and Bacillus_licheniformis_HRBL_15TDI7__.RAST.CDS.2603 | -
CYO1b: cytochrome-c oxidase (2 protons) | 2 Ferrocytochrome C + 2 H+ + 0.5 O2 => 2 Ferricytochrome c + H2O | cytosol | 1.9.3.1 | Bacillus_licheniformis_HRBL_15TDI7__.RAST.CDS.1647 or Bacillus_licheniformis_HRBL_15TDI7__.RAST.CDS.1650 or Bacillus_licheniformis_HRBL_15TDI7__.RAST.CDS.1648 or Bacillus_licheniformis_HRBL_15TDI7__.RAST.CDS.1649 | -
CYOO3: cytochrome-c oxidase (H+/e- = 2) | 2 Ferrocytochrome C [cytosol] + 6 H+ [cytosol] + 0.5 O2 [cytosol] => 2 Ferricytochrome c [cytosol] + H2O [cytosol] + 4 H+ [extracellular space] | several | 1.9.3.1 | Bacillus_licheniformis_HRBL_15TDI7__.RAST.CDS.1647 and Bacillus_licheniformis_HRBL_15TDI7__.RAST.CDS.1648 and Bacillus_licheniformis_HRBL_15TDI7__.RAST.CDS.1650 and Bacillus_licheniformis_HRBL_15TDI7__.RAST.CDS.1649 | -
FDMO: FMNH2-dependent monooxygenase | Reduced FMN + Isethionic acid + O2 => FMN + glycolaldehyde + H2O + H+ + Sulfite | cytosol | 1.14.14.5 | Bacillus_licheniformis_HRBL_15TDI7__.RAST.CDS.944 | -
FDMO2: FMNH2-dependent monooxygenase (methanesulfonate) | Reduced FMN + methanesulfonate + O2 => formaldehyde + FMN + H2O + H+ + Sulfite | cytosol | 1.14.14.34, 1.14.14.5, 1.14.14. | Bacillus_licheniformis_HRBL_15TDI7__.RAST.CDS.944 | -
FDMO3: FMNH2-dependent monooxygenase (ethanesulfonate) | ethanesulfonate + Reduced FMN + O2 => Acetaldehyde + FMN + H2O + H+ + Sulfite | cytosol | - | Bacillus_licheniformis_HRBL_15TDI7__.RAST.CDS.944 | -
FDMO4: FMNH2-dependent monooxygenase (butanesulfonate) | butanesulfonate + Reduced FMN + O2 => Butanal + FMN + H2O + H+ + Sulfite | cytosol | 1.14.14.5 | Bacillus_licheniformis_HRBL_15TDI7__.RAST.CDS.944 | -
FDMO5: FMN-dependent monooxygenase (hexanesulfonate) | Reduced FMN + hexanesulfonate + O2 => FMN + H2O + H+ + hexanal + Sulfite | cytosol | - | Bacillus_licheniformis_HRBL_15TDI7__.RAST.CDS.944 | -
FDMO6: FMNH2-dependent monooxygenase (sulfoacetate) | Reduced FMN + O2 + sulfoacetate => FMN + glyoxylate + H2O + H+ + Sulfite | cytosol | - | Bacillus_licheniformis_HRBL_15TDI7__.RAST.CDS.944 | -
HYD1: hydrogenase (ubiquinone-8: 2 protons) | Hydrogen [cytosol] + 2 H+ [cytosol] + Ubiquinone-8 [cytosol] => 2 H+ [extracellular space] + Ubiquinol-8 [cytosol] | several | 1.12.99.6 | (Bacillus_licheniformis_HRBL_15TDI7__.RAST.CDS.4376 or Bacillus_licheniformis_HRBL_15TDI7__.RAST.CDS.3492) and unknown genes | -
NADH5: NADH dehydrogenase (ubiquinone-8 ) | H+ + NADH + Ubiquinone-8 => NAD+ + Ubiquinol-8 | cytosol | 1.6.5.3 | (Bacillus_licheniformis_HRBL_15TDI7__.RAST.CDS.3654 or Bacillus_licheniformis_HRBL_15TDI7__.RAST.CDS.2108 or Bacillus_licheniformis_HRBL_15TDI7__.RAST.CDS.3665) or Bacillus_licheniformis_HRBL_15TDI7__.RAST.CDS.848 | -
NADH9: NADH dehydrogenase (demethylmenaquinone-8 & 0 protons) | 2-Demethylmenaquinone 8 + H+ + NADH => 2-Demethylmenaquinol 8 + NAD+ | cytosol | 1.6.5.3 | (Bacillus_licheniformis_HRBL_15TDI7__.RAST.CDS.3654 or Bacillus_licheniformis_HRBL_15TDI7__.RAST.CDS.2108 or Bacillus_licheniformis_HRBL_15TDI7__.RAST.CDS.3665) or Bacillus_licheniformis_HRBL_15TDI7__.RAST.CDS.848 | -
NO3R1: Nitrate reductase (Ubiquinol-8) | 2 H+ [cytosol] + Nitrate [cytosol] + Ubiquinol-8 [cytosol] => H2O [cytosol] + 2 H+ [extracellular space] + Nitrite [cytosol] + Ubiquinone-8 [cytosol] | several | 1.7.99.4 | Bacillus_licheniformis_HRBL_15TDI7__.RAST.CDS.478 or (Bacillus_licheniformis_HRBL_15TDI7__.RAST.CDS.2041 and Bacillus_licheniformis_HRBL_15TDI7__.RAST.CDS.2043 and Bacillus_licheniformis_HRBL_15TDI7__.RAST.CDS.2044 and Bacillus_licheniformis_HRBL_15TDI7__.RAST.CDS.2042) | -
NTRIR2x: nitrite Reductase (NADH) | 5 H+ + 3 NADH + Nitrite => 2 H2O + 3 NAD+ + Ammonium | cytosol | 1.7.1.15 | Bacillus_licheniformis_HRBL_15TDI7__.RAST.CDS.480 and Bacillus_licheniformis_HRBL_15TDI7__.RAST.CDS.478 and (Bacillus_licheniformis_HRBL_15TDI7__.RAST.CDS.479 or Bacillus_licheniformis_HRBL_15TDI7__.RAST.CDS.477) | -
NTRIR2y: Nitrite reductase (NADP) | 5 H+ + 3 NADPH + Nitrite => 2 H2O + 3 NADP+ + Ammonium | cytosol | 1.7.1.4 | (Bacillus_licheniformis_HRBL_15TDI7__.RAST.CDS.479 or Bacillus_licheniformis_HRBL_15TDI7__.RAST.CDS.477) or Bacillus_licheniformis_HRBL_15TDI7__.RAST.CDS.480 | -
CYTBD2: cytochrome oxidase bd (menaquinol-8: 2 protons) | 2 H+ [cytosol] + Menaquinol 8 [cytosol] + 0.5 O2 [cytosol] => H2O [cytosol] + 2 H+ [extracellular space] + Menaquinone 8 [cytosol] | several | 1.10.3.12 | (Bacillus_licheniformis_HRBL_15TDI7__.RAST.CDS.4376 or Bacillus_licheniformis_HRBL_15TDI7__.RAST.CDS.3492) or (Bacillus_licheniformis_HRBL_15TDI7__.RAST.CDS.4375 or Bacillus_licheniformis_HRBL_15TDI7__.RAST.CDS.3493) or Bacillus_licheniformis_HRBL_15TDI7__.RAST.CDS.3257 | -
NADH10: NADH dehydrogenase (menaquinone-8 & 0 protons) | H+ + Menaquinone 8 + NADH => Menaquinol 8 + NAD+ | cytosol | 1.6.5.3 | (Bacillus_licheniformis_HRBL_15TDI7__.RAST.CDS.3654 or Bacillus_licheniformis_HRBL_15TDI7__.RAST.CDS.2108 or Bacillus_licheniformis_HRBL_15TDI7__.RAST.CDS.3665) or Bacillus_licheniformis_HRBL_15TDI7__.RAST.CDS.848 | -
NO3R2: Nitrate reductase (Menaquinol-8) | 2 H+ [cytosol] + Menaquinol 8 [cytosol] + Nitrate [cytosol] => H2O [cytosol] + 2 H+ [extracellular space] + Menaquinone 8 [cytosol] + Nitrite [cytosol] | several | 1.7.99.4 | (Bacillus_licheniformis_HRBL_15TDI7__.RAST.CDS.477 or Bacillus_licheniformis_HRBL_15TDI7__.RAST.CDS.479) or Bacillus_licheniformis_HRBL_15TDI7__.RAST.CDS.478 or (Bacillus_licheniformis_HRBL_15TDI7__.RAST.CDS.2044 and Bacillus_licheniformis_HRBL_15TDI7__.RAST.CDS.2042 and Bacillus_licheniformis_HRBL_15TDI7__.RAST.CDS.2041 and Bacillus_licheniformis_HRBL_15TDI7__.RAST.CDS.2043) | -
bio1 | 0.0030965 10-Formyltetrahydrofolate + 0.0030965 2-Demethylmenaquinone 8 + 0.0030965 5-Methyltetrahydrofolate + 0.0030965 acyl carrier protein + 0.025011 Peptidoglycan polymer (n subunits) + 0.0030965 Adenosylcobalamin + 0.42793 L-alanine + 0.0030965 S-Adenosyl-L-methionine + 0.2467 L-arginine + 0.20083 L-asparagine + 0.20083 L-aspartate + 40.1102 ATP + 0.0030965 calcium(2+) + 0.0030965 Chloride + 0.010648 cardiolipin (tetraoctadecanoyl, n-C18:0) + 0.010648 cardiolipin (14-methyl-hexadecanoyl, anteiso-C17) + 0.010648 cardiolipin (15-methyl-hexadecanoyl, iso-C17) + 0.0030965 CoA + 0.0030965 Co2+ + 0.084104 CTP + 0.0030965 Cu2+ + 0.076147 L-cysteine + 0.017329 dATP + 0.014714 dCTP + 0.014714 dGTP + DNA replication + 0.017329 dTTP + 0.0030965 FAD + 0.0030965 Fe2+ + 0.0030965 Fe3+ + 0.21909 L-glutamine + 0.21909 L-glutamate + 0.50987 Glycine + 0.001806 glycerol teichoic acid (n=45), linked, unsubstituted + 0.001806 glycerol teichoic acid (n=45), linked, D-ala substituted + 0.001806 glycerol teichoic acid (n=45), linked, glucose substituted + 0.0030965 Reduced glutathione + 0.13541 GTP + 35.5403 H2O + 0.079264 L-histidine + 0.2418 L-isoleucine + 0.0030965 potassium + 0.37539 L-leucine + 0.28544 L-lysine + 0.1278 L-methionine + 0.0030965 magnesium + 0.0030965 Mn2+ + 0.0030965 Menaquinone 8 + 0.0030965 NAD+ + 0.0030965 NADP+ + 0.010648 phosphatidylethanolamine (dioctadecanoyl, n-C18:0) + 0.010648 Phosphatidylethanolamine (14-methyl-hexadecanoyl, anteiso-C17) + 0.010648 Phosphatidylethanolamine (15-methyl-hexadecanoyl, iso-C17) + 0.010648 Phosphatidylglycerol (dioctadecanoyl, n-C18:0) + 0.010648 Phosphatidylglycerol (14-methyl-hexadecanoyl, anteiso-C17) + 0.010648 Phosphatidylglycerol (15-methyl-hexadecanoyl, iso-C17) + 0.15452 L-phenylalanine + 0.0030965 Protoheme + 0.18435 L-proline + Protein biosynthesis + 0.0030965 Putrescine + 0.0030965 Pyridoxal 5-phosphate + 0.0030965 Ubiquinone-8 + 0.0030965 Riboflavin + RNA transcription + 0.17946 L-serine + 0.0030965 Siroheme + 0.0030965 sulfate + 0.0030965 Spermidine + 0.001885 minor teichoic acid (acetylgalactosamine glucose phosphate, n=30) + 0.001806 teichuronic acid (GlcA + GalNac, 45 repeating unit) + 0.0030965 5,6,7,8-Tetrahydrofolate + 0.0030965 Thiamine diphosphate + 0.21107 L-threonine + 0.047202 L-tryptophan + 0.12068 L-tyrosine + 0.025011 Undecaprenyl diphosphate + 0.001806 UDP-D-glucuronate + 0.090832 UTP + 0.35223 L-valine + 0.0030965 Zinc => 0.025011 Peptidoglycan polymer (n-1 subunits) + 40 ADP + 0.0030965 apoprotein + Produced biomass + 0.0030965 Cobinamide + 0.0030965 5,6-Dimethylbenzimidazole + 40 H+ + 39.9969 phosphate + 0.4846 Diphosphate | cytosol | - | - | -

Genes: Bacillus_licheniformis_HRBL_15TDI7__.RAST.CDS.4154, Bacillus_licheniformis_HRBL_15TDI7__.RAST.CDS.4153, Bacillus_licheniformis_HRBL_15TDI7__.RAST.CDS.4151, Bacillus_licheniformis_HRBL_15TDI7__.RAST.CDS.4150, Bacillus_licheniformis_HRBL_15TDI7__.RAST.CDS.4158, Bacillus_licheniformis_HRBL_15TDI7__.RAST.CDS.4152, Bacillus_licheniformis_HRBL_15TDI7__.RAST.CDS.1647, Bacillus_licheniformis_HRBL_15TDI7__.RAST.CDS.1650, Bacillus_licheniformis_HRBL_15TDI7__.RAST.CDS.1648, Bacillus_licheniformis_HRBL_15TDI7__.RAST.CDS.1649, Bacillus_licheniformis_HRBL_15TDI7__.RAST.CDS.2602, Bacillus_licheniformis_HRBL_15TDI7__.RAST.CDS.2604, Bacillus_licheniformis_HRBL_15TDI7__.RAST.CDS.2603, Bacillus_licheniformis_HRBL_15TDI7__.RAST.CDS.4375, Bacillus_licheniformis_HRBL_15TDI7__.RAST.CDS.3493, Bacillus_licheniformis_HRBL_15TDI7__.RAST.CDS.3492, Bacillus_licheniformis_HRBL_15TDI7__.RAST.CDS.4376, Bacillus_licheniformis_HRBL_15TDI7__.RAST.CDS.3257, Bacillus_licheniformis_HRBL_15TDI7__.RAST.CDS.4373, Bacillus_licheniformis_HRBL_15TDI7__.RAST.CDS.4374, Bacillus_licheniformis_HRBL_15TDI7__.RAST.CDS.4276, Bacillus_licheniformis_HRBL_15TDI7__.RAST.CDS.4274, Bacillus_licheniformis_HRBL_15TDI7__.RAST.CDS.4273, Bacillus_licheniformis_HRBL_15TDI7__.RAST.CDS.4275, Bacillus_licheniformis_HRBL_15TDI7__.RAST.CDS.944, Bacillus_licheniformis_HRBL_15TDI7__.RAST.CDS.3654, Bacillus_licheniformis_HRBL_15TDI7__.RAST.CDS.2108, Bacillus_licheniformis_HRBL_15TDI7__.RAST.CDS.3665, Bacillus_licheniformis_HRBL_15TDI7__.RAST.CDS.848, Bacillus_licheniformis_HRBL_15TDI7__.RAST.CDS.478, Bacillus_licheniformis_HRBL_15TDI7__.RAST.CDS.2041, Bacillus_licheniformis_HRBL_15TDI7__.RAST.CDS.2043, Bacillus_licheniformis_HRBL_15TDI7__.RAST.CDS.2044, Bacillus_licheniformis_HRBL_15TDI7__.RAST.CDS.2042, Bacillus_licheniformis_HRBL_15TDI7__.RAST.CDS.477, Bacillus_licheniformis_HRBL_15TDI7__.RAST.CDS.479, Bacillus_licheniformis_HRBL_15TDI7__.RAST.CDS.480